# Cytoskeleton organisation > microfilament network > actin polymerisation > Arp2/3 actin polymerization initiation complex > component ArpC2

Organism: Asparagus officinalis
Source: MapMan bin assignment (PLAZA 5.0)

Genes assigned to this bin (3):
- evm.TU.AsparagusV1_01.2832.V1.1
- evm.TU.AsparagusV1_04.152.V1.1
- evm.TU.AsparagusV1_Unassigned.340.V1.1

Identifier: 20.2.2.1.4
Parent bin: Cytoskeleton organisation > microfilament network > actin polymerisation > Arp2/3 actin polymerization initiation complex
